A KEGG organism pathway
Organism: Gordonia amarae (Prokaryotes > Bacteria > Actinomycetota > Gordonia)
Projected from a reference pathway through KEGG orthologs, so not all of it need apply to this organism.
Only part of this genome's gene assignments is listed here.

Reactions
  3-Hydroxy-L-kynurenine => 3-Hydroxyanthranilate. 3-Hydroxy-L-kynurenine + H2O <=> 3-Hydroxyanthranilate + L-Alanine (R02668, EC 3.7.1.3). Catalysed by kynureninase: GII34_11250.
  2-Amino-3-carboxymuconate semialdehyde => 2-Aminomuconate semialdehyde. 2-Amino-3-carboxymuconate semialdehyde <=> 2-Aminomuconate semialdehyde + CO2 (R04323, EC 4.1.1.45). Catalysed by aminocarboxymuconate-semialdehyde decarboxylase: GII34_13230.
  2-Aminophenol => 2-Aminophenoxazin-3-one. 4 2-Aminophenol + 3 Oxygen <=> 2 2-Aminophenoxazin-3-one + 6 H2O (R00074, EC 1.10.3.4). Catalysed by o-aminophenol oxidase: GII34_14885.
  3-Hydroxyanthranilate => Cinnavalininate. 2 3-Hydroxyanthranilate + 4 Oxygen <=> Cinnavalininate + 2 Superoxide + 2 Hydrogen peroxide + 2 H+ (R02670, EC 1.11.1.21). Catalysed by catalase-peroxidase: katG (GII34_12800).
  Indole-3-acetaldehyde => Indole-3-acetate. Indole-3-acetaldehyde + NAD+ + H2O <=> Indole-3-acetate + NADH + H+ (R02678, EC 1.2.1.3). Catalysed by aldehyde dehydrogenase (NAD+): GII34_03595, GII34_05165, GII34_06975, GII34_07470, GII34_07510, GII34_09830, GII34_13220, GII34_13240, GII34_18295, GII34_18575, GII34_19740, GII34_19815.
  (Indol-3-yl)acetamide => Indole-3-acetate. (Indol-3-yl)acetamide + H2O <=> Indole-3-acetate + Ammonia (R03096, EC 3.5.1.4). Catalysed by amidase: GII34_02670, GII34_20875.
  L-Formylkynurenine => Formylanthranilate. L-Formylkynurenine + H2O <=> Formylanthranilate + L-Alanine (R03936, EC 3.7.1.3). Catalysed by kynureninase: GII34_11250.
  L-Kynurenine => Anthranilate. L-Kynurenine + H2O <=> Anthranilate + L-Alanine (R00987, EC 3.7.1.3). Catalysed by kynureninase: GII34_11250.
  3-Hydroxykynurenamine => 4,8-Dihydroxyquinoline. 3-Hydroxykynurenamine + Oxygen <=> 4,8-Dihydroxyquinoline + Ammonia + Hydrogen peroxide (R04907, EC 1.4.3.4). Catalysed by monoamine oxidase: GII34_09045.
  2-Oxoadipate => Glutaryl-CoA. 2-Oxoadipate + CoA + NAD+ <=> Glutaryl-CoA + CO2 + NADH + H+ (R01933, EC 1.2.1.-). Catalysed by dihydrolipoyl dehydrogenase: lpdA (GII34_02005).
  Glutaryl-CoA => Crotonoyl-CoA. Glutaryl-CoA + Electron-transferring flavoprotein <=> Crotonoyl-CoA + Reduced electron-transferring flavoprotein + CO2 (R02488, EC 1.3.8.6). Catalysed by glutaryl-CoA dehydrogenase: GII34_07295, GII34_20590.
  Crotonoyl-CoA => (S)-3-Hydroxybutanoyl-CoA. (S)-3-Hydroxybutanoyl-CoA <=> Crotonoyl-CoA + H2O (R03026, EC 4.2.1.17). Catalysed by enoyl-CoA hydratase: GII34_03385, GII34_15870; 3-hydroxyacyl-CoA dehydrogenase / enoyl-CoA hydratase / 3-hydroxybutyryl-CoA epimerase: GII34_01835.
  (S)-3-Hydroxybutanoyl-CoA => Acetoacetyl-CoA. (S)-3-Hydroxybutanoyl-CoA + NAD+ <=> Acetoacetyl-CoA + NADH + H+ (R01975, EC 1.1.1.35). Catalysed by 3-hydroxyacyl-CoA dehydrogenase: GII34_16720; 3-hydroxyacyl-CoA dehydrogenase / enoyl-CoA hydratase / 3-hydroxybutyryl-CoA epimerase: GII34_01835.
  Acetoacetyl-CoA => Acetyl-CoA. 2 Acetyl-CoA <=> CoA + Acetoacetyl-CoA (R00238, EC 2.3.1.9). Catalysed by acetyl-CoA C-acetyltransferase: GII34_00680, GII34_01830, GII34_02935, GII34_07015, GII34_08760, GII34_18835, GII34_18855, GII34_18960, GII34_19890, GII34_19985, GII34_20400.
  5-Hydroxykynurenamine => 4,6-Dihydroxyquinoline. 5-Hydroxykynurenamine + H2O + Oxygen <=> 4,6-Dihydroxyquinoline + Ammonia + Hydrogen peroxide + H2O (R04908, EC 1.4.3.4). Catalysed by monoamine oxidase: GII34_09045.
  Serotonin => 5-Hydroxyindoleacetaldehyde. Serotonin + H2O + Oxygen <=> 5-Hydroxyindoleacetaldehyde + Ammonia + Hydrogen peroxide (R02908, EC 1.4.3.4). Catalysed by monoamine oxidase: GII34_09045.
  5-Hydroxyindoleacetaldehyde => 5-Hydroxyindoleacetate. 5-Hydroxyindoleacetaldehyde + NAD+ + H2O <=> 5-Hydroxyindoleacetate + H+ + NADH (R04903, EC 1.2.1.3). Catalysed by aldehyde dehydrogenase (NAD+): GII34_03595, GII34_05165, GII34_06975, GII34_07470, GII34_07510, GII34_09830, GII34_13220, GII34_13240, GII34_18295, GII34_18575, GII34_19740, GII34_19815.
  Tryptamine => Indole-3-acetaldehyde. Tryptamine + H2O + Oxygen <=> Indole-3-acetaldehyde + Ammonia + Hydrogen peroxide (R02173, EC 1.4.3.4). Catalysed by monoamine oxidase: GII34_09045.

The pathway described above: Tryptophan metabolism - Gordonia amarae
KEGG pathway gam00380
Class: Metabolism > Amino acid metabolism
